Lipid IV(A) biosynthesis in Posidoniimonas polymericola

Class: Glycolipid biosynthesis. Proteins placed by automatic annotation (unreviewed entries).

Sub-pathway: lipid IV(A) from (3R)-3-hydroxytetradecanoyl-[acyl-carrier-protein] and UDP-N-acetyl-alpha-D-glucosamine
Step 2 of 6: UDP-3-O-acyl-N-acetylglucosamine deacetylase (EC 3.5.1.108). Genes: lpxC (Pla123a_42890, A0A5C5XZL2)
  a UDP-3-O-[(3R)-3-hydroxyacyl]-N-acetyl-alpha-D-glucosamine + H2O = a UDP-3-O-[(3R)-3-hydroxyacyl]-alpha-D-glucosamine + acetate [RHEA:67816]
Step 6 of 6: tetraacyldisaccharide 4'-kinase (EC 2.7.1.130). Genes: lpxK (Pla123a_22060, A0A5C5YRM3)
  a lipid A disaccharide + ATP = a lipid IVA + ADP + H(+) [RHEA:67840]
